Target: Slc13a4
Organism: Rattus norvegicus (translated from human by orthology)
Identifier: Q5EC47

Regulation collected from pathway and interaction resources:
1. A0A0G2JSI8 regulates transcription of Slc13a4 [HTRIdb; PMID 20610535]
2. Klf7 induces transcription of Slc13a4 [ExTRI, NTNU.Curated, TRRUST, DoRothEA confidence D; PMID 23485456]
3. Nfya induces transcription of Slc13a4 [NTNU.Curated; PMID 23485456]
4. Sp1 (Transcription factor Sp1) induces transcription of Slc13a4 [ExTRI, NTNU.Curated, TRRUST, DoRothEA confidence D; PMID 23485456]
5. Zic2 induces transcription of Slc13a4 [ExTRI, NTNU.Curated, TRRUST, DoRothEA confidence D; PMID 23485456]